One subsystem of Path2Models BMID000000141432, a genome-scale metabolic model of Cyanidioschyzon merolae strain 10D: 13 reactions and 10 genes.
The model assigns no subsystems; reactions are grouped by the KEGG pathway of their KEGG reaction, so a group may be only a fragment of its pathway. Arrows are two-way because the pipeline did not curate directions.

- H(+) + crotonoyl-CoA(4-) + FADH2 ⇌ H(+) + butanoyl-CoA + FAD in the intracellular. Butanoyl-CoA:oxygen 2-oxidoreductase (EC 1.3.3.6, 1.3.8.1, 1.3.8.7, 1.3.99.-, 1.3.99.2, 1.3.99.3), encoded by CYME_CML080C or CYME_CMK115C.
- CoA + 3-oxohexanoyl-CoA ⇌ acetyl-CoA(4-) + butanoyl-CoA in the intracellular. butanoyl-CoA:acetyl-CoA C-butanoyltransferase (EC 2.3.1.155, 2.3.1.16, 2.3.1.9), encoded by CYME_CMA042C or CYME_CME087C.
- CoA + acetoacetyl-CoA(4-) ⇌ 2 acetyl-CoA(4-) in the intracellular. Acetyl-CoA:acetyl-CoA C-acetyltransferase (EC 2.3.1.16, 2.3.1.9), encoded by CYME_CMA042C or CYME_CME087C.
- H(+) + FADH2 + trans-hex-2-enoyl-CoA ⇌ H(+) + hexanoyl-CoA + FAD in the intracellular. Hexanoyl-CoA:(acceptor) 2,3-oxidoreductase (EC 1.3.3.6, 1.3.8.1, 1.3.8.7, 1.3.8.8, 1.3.99.-, 1.3.99.13, 1.3.99.2, 1.3.99.3), encoded by CYME_CML080C or CYME_CMK115C.
- H(+) + octanoyl-CoA(4-) + FAD ⇌ H(+) + FADH2 + trans-oct-2-enoyl-CoA in the intracellular. Octanoyl-CoA:oxygen 2-oxidoreductase (EC 1.3.3.6, 1.3.8.7, 1.3.8.8, 1.3.99.-, 1.3.99.13, 1.3.99.3), encoded by CYME_CML080C or CYME_CMK115C.
- H(+) + FADH2 + trans-dec-2-enoyl-CoA ⇌ H(+) + decanoyl-CoA + FAD in the intracellular. Decanoyl-CoA:(acceptor) 2,3-oxidoreductase (EC 1.3.3.6, 1.3.8.7, 1.3.8.8, 1.3.99.-, 1.3.99.13, 1.3.99.3), encoded by CYME_CML080C or CYME_CMK115C.
- H(+) + lauroyl-CoA(4-) + FAD ⇌ H(+) + FADH2 + trans-dodec-2-enoyl-CoA(4-) in the intracellular. Lauroyl-CoA:(acceptor) 2,3-oxidoreductase (EC 1.3.3.6, 1.3.8.7, 1.3.8.8, 1.3.99.-, 1.3.99.13, 1.3.99.3), encoded by CYME_CML080C or CYME_CMK115C.
- H(+) + myristoyl-CoA(4-) + FAD ⇌ H(+) + FADH2 + trans-tetradec-2-enoyl-CoA in the intracellular. Tetradecanoyl-CoA:(acceptor) 2,3-oxidoreductase (EC 1.3.3.6, 1.3.8.7, 1.3.8.8, 1.3.8.9, 1.3.99.-, 1.3.99.13, 1.3.99.3), encoded by CYME_CML080C or CYME_CMK115C.
- H(+) + palmitoyl-CoA + FAD ⇌ H(+) + FADH2 + (E)-hexadec-2-enoyl-CoA in the intracellular. Palmitoyl-CoA:oxygen 2-oxidoreductase (EC 1.3.3.6, 1.3.8.7, 1.3.8.8, 1.3.8.9, 1.3.99.-, 1.3.99.13, 1.3.99.3), encoded by CYME_CML080C or CYME_CMK115C.
- diphosphate(3-) + AMP + palmitoyl-CoA ⇌ palmitate + CoA + ATP in the intracellular. Palmitate:CoA ligase (AMP-forming) (EC 6.2.1.12, 6.2.1.3), encoded by CYME_CME186C or CYME_CML197C or CYME_CMT459C.
- H(+) + NADH(2-) + aldehyde ⇌ NAD(+) + a primary alcohol in the intracellular. primary_alcohol:NAD+ oxidoreductase (EC 1.1.1.1, 1.1.1.71), encoded by CYME_CMS125C.
- H2O + aldehyde + NAD(+) ⇌ 2 H(+) + NADH(2-) + fatty acid anion in the intracellular. Aldehyde:NAD+ oxidoreductase (EC 1.2.1.3, 1.2.1.5), encoded by CYME_CMO345C.
- H(+) + NADH(2-) + acetoacetyl-CoA(4-) ⇌ (S)-3-hydroxybutanoyl-CoA(4-) + NAD(+) in the intracellular. (S)-3-Hydroxybutanoyl-CoA:NAD+ oxidoreductase (EC 1.1.1.157, 1.1.1.211, 1.1.1.35), encoded by CYME_CMC137C.

Genes: CYME_CML080C, CYME_CMK115C, CYME_CMA042C, CYME_CME087C, CYME_CMS125C, CYME_CMO345C, CYME_CME186C, CYME_CML197C, CYME_CMT459C, CYME_CMC137C

Subsystem: Fatty acid degradation